L-proline degradation into L-glutamate in Streptomyces atratus

Class: Amino-acid degradation. Proteins placed by automatic annotation (unreviewed entries).

Sub-pathway: L-glutamate from L-proline
Step 1 of 2: proline dehydrogenase (EC 1.5.5.2). Genes: SAMN02787144_1015165 (A0A1K2DU21)
  L-proline + a quinone = (S)-1-pyrroline-5-carboxylate + a quinol + H(+) [RHEA:23784]
Step 2 of 2: L-glutamate gamma-semialdehyde dehydrogenase (EC 1.2.1.88). Genes: SAMN02787144_1015164 (A0A1K2DUR9)
  L-glutamate 5-semialdehyde + NAD(+) + H2O = L-glutamate + NADH + 2 H(+) [RHEA:30235]
